Cell Envelope Biosynthesis in Insolitispirillum peregrinum DSM 11589
Subsystem of EMBL GEMs Insolitispirillum peregrinum DSM 11589, a genome-scale metabolic model of Insolitispirillum peregrinum DSM 11589. It holds 104 reactions and 42 genes.
The model file names no subsystems; reactions are grouped by the subsystem or pathway that their identifiers have in BiGG, VMH, KEGG or MetaCyc, so a group may be only a fragment of its pathway.

1. 3-oxoacyl-[acyl-carrier-protein] reductase (n-C4:0), EC 1.1.1.100
   Acetoacetyl-ACP + H+ + NADPH ⇌ (3R)-3-Hydroxyacyl-[acyl-carrier protein] + NADP+  (cytosol)
   Genes: WP_076399381.1 or WP_076399955.1 or WP_076400594.1 or WP_076401416.1

2. 3-hydroxyacyl-[acyl-carrier-protein] dehydratase (n-C4:0), EC 4.2.1.58
   (3R)-3-Hydroxyacyl-[acyl-carrier protein] → But-2-enoyl-[acyl-carrier protein] + H2O  (cytosol)
   Genes: WP_076401265.1

3. Enoyl-[acyl-carrier-protein] reductase (NADH) (n-C4:0), EC 2.3.1.-
   But-2-enoyl-[acyl-carrier protein] + H+ + NADH → Butyryl-ACP (n-C4:0ACP) + NAD+  (cytosol)
   Genes: WP_076399854.1 or WP_076400627.1

4. 3-oxoacyl-[acyl-carrier-protein] synthase (n-C6:0), EC 2.3.1.86
   Butyryl-ACP (n-C4:0ACP) + H+ + Malonyl-[acyl-carrier protein] → 3-Oxohexanoyl-[acyl-carrier protein] + Acyl carrier protein + CO2  (cytosol)
   Genes: WP_076398494.1 or WP_076399952.1

5. 3-oxoacyl-[acyl-carrier-protein] reductase (n-C6:0), EC 2.3.1.86
   3-Oxohexanoyl-[acyl-carrier protein] + H+ + NADPH ⇌ (R)-3-Hydroxyhexanoyl-[acyl-carrier protein] + NADP+  (cytosol)
   Genes: WP_076399381.1 or WP_076399955.1 or WP_076400594.1 or WP_076401416.1

6. 3-hydroxyacyl-[acyl-carrier-protein] dehydratase (n-C6:0), EC 4.2.1.59
   (R)-3-Hydroxyhexanoyl-[acyl-carrier protein] → H2O + Trans-Hex-2-enoyl-[acyl-carrier protein]  (cytosol)
   Genes: WP_076401265.1

7. Enoyl-[acyl-carrier-protein] reductase (NADH) (n-C6:0), EC 2.3.1.-
   H+ + NADH + Trans-Hex-2-enoyl-[acyl-carrier protein] → Hexanoyl-ACP (n-C6:0ACP) + NAD+  (cytosol)
   Genes: WP_076399854.1 or WP_076400627.1

8. 3-oxoacyl-[acyl-carrier-protein] synthase (n-C8:0), EC 2.3.1.86
   H+ + Hexanoyl-ACP (n-C6:0ACP) + Malonyl-[acyl-carrier protein] → 3-Oxooctanoyl-[acyl-carrier protein] + Acyl carrier protein + CO2  (cytosol)
   Genes: WP_076398494.1 or WP_076399952.1

9. 3-oxoacyl-[acyl-carrier-protein] reductase (n-C8:0), EC 2.3.1.86
   3-Oxooctanoyl-[acyl-carrier protein] + H+ + NADPH ⇌ (R)-3-Hydroxyoctanoyl-[acyl-carrier protein] + NADP+  (cytosol)
   Genes: WP_076399381.1 or WP_076399955.1 or WP_076400594.1 or WP_076401416.1

10. 3-hydroxyacyl-[acyl-carrier-protein] dehydratase (n-C8:0), EC 4.2.1.59
   (R)-3-Hydroxyoctanoyl-[acyl-carrier protein] → H2O + Trans-Oct-2-enoyl-[acyl-carrier protein]  (cytosol)
   Genes: WP_076401265.1

11. Enoyl-[acyl-carrier-protein] reductase (NADH) (n-C8:0), EC 2.3.1.-
   H+ + NADH + Trans-Oct-2-enoyl-[acyl-carrier protein] → NAD+ + Octanoyl-ACP (n-C8:0ACP)  (cytosol)
   Genes: WP_076399854.1 or WP_076400627.1

12. 3-oxoacyl-[acyl-carrier-protein] synthase (n-C10:0), EC 2.3.1.86
   H+ + Malonyl-[acyl-carrier protein] + Octanoyl-ACP (n-C8:0ACP) → 3-Oxodecanoyl-[acyl-carrier protein] + Acyl carrier protein + CO2  (cytosol)
   Genes: WP_076398494.1 or WP_076399952.1

13. 3-oxoacyl-[acyl-carrier-protein] reductase (n-C10:0), EC 2.3.1.86
   3-Oxodecanoyl-[acyl-carrier protein] + H+ + NADPH ⇌ (R)-3-Hydroxydecanoyl-[acyl-carrier protein] + NADP+  (cytosol)
   Genes: WP_076399381.1 or WP_076399955.1 or WP_076400594.1 or WP_076401416.1

14. 3-hydroxyacyl-[acyl-carrier-protein] dehydratase (n-C10:0), EC 4.2.1.59
   (R)-3-Hydroxydecanoyl-[acyl-carrier protein] → H2O + Trans-Dec-2-enoyl-[acyl-carrier protein]  (cytosol)
   Genes: WP_076401265.1

15. Enoyl-[acyl-carrier-protein] reductase (NADH) (n-C10:0), EC 2.3.1.-
   H+ + NADH + Trans-Dec-2-enoyl-[acyl-carrier protein] → Decanoyl-ACP (n-C10:0ACP) + NAD+  (cytosol)
   Genes: WP_076399854.1 or WP_076400627.1

16. 3-oxoacyl-[acyl-carrier-protein] synthase (n-C12:0), EC 2.3.1.86
   Decanoyl-ACP (n-C10:0ACP) + H+ + Malonyl-[acyl-carrier protein] → 3-Oxododecanoyl-[acyl-carrier protein] + Acyl carrier protein + CO2  (cytosol)
   Genes: WP_076398494.1 or WP_076399952.1

17. 3-oxoacyl-[acyl-carrier-protein] reductase (n-C12:0), EC 2.3.1.86
   3-Oxododecanoyl-[acyl-carrier protein] + H+ + NADPH ⇌ (R)-3-Hydroxydodecanoyl-[acyl-carrier protein] + NADP+  (cytosol)
   Genes: WP_076399381.1 or WP_076399955.1 or WP_076400594.1 or WP_076401416.1

18. 3-hydroxyacyl-[acyl-carrier-protein] dehydratase (n-C12:0), EC 4.2.1.59
   (R)-3-Hydroxydodecanoyl-[acyl-carrier protein] → H2O + Trans-Dodec-2-enoyl-[acyl-carrier protein]  (cytosol)
   Genes: WP_076401265.1

19. Enoyl-[acyl-carrier-protein] reductase (NADH) (n-C12:0), EC 2.3.1.-
   H+ + NADH + Trans-Dodec-2-enoyl-[acyl-carrier protein] → Dodecanoyl-ACP (n-C12:0ACP) + NAD+  (cytosol)
   Genes: WP_076399854.1 or WP_076400627.1

20. 3-oxoacyl-[acyl-carrier-protein] synthase (n-C14:0), EC 2.3.1.86
   Dodecanoyl-ACP (n-C12:0ACP) + H+ + Malonyl-[acyl-carrier protein] → 3-Oxotetradecanoyl-[acyl-carrier protein] + Acyl carrier protein + CO2  (cytosol)
   Genes: WP_076398494.1 or WP_076399952.1

21. 3-oxoacyl-[acyl-carrier-protein] reductase (n-C14:0), EC 2.3.1.86
   3-Oxotetradecanoyl-[acyl-carrier protein] + H+ + NADPH ⇌ (R)-3-Hydroxytetradecanoyl-[acyl-carrier protein] + NADP+  (cytosol)
   Genes: WP_076399381.1 or WP_076399955.1 or WP_076400594.1 or WP_076401416.1

22. 3-hydroxyacyl-[acyl-carrier-protein] dehydratase (n-C14:0), EC 4.2.1.59
   (R)-3-Hydroxytetradecanoyl-[acyl-carrier protein] → H2O + Trans-Tetradec-2-enoyl-[acyl-carrier protein]  (cytosol)
   Genes: WP_076401265.1

23. Enoyl-[acyl-carrier-protein] reductase (NADH) (n-C14:0), EC 2.3.1.-
   H+ + NADH + Trans-Tetradec-2-enoyl-[acyl-carrier protein] → Myristoyl-ACP (n-C14:0ACP) + NAD+  (cytosol)
   Genes: WP_076399854.1 or WP_076400627.1

24. 3-oxoacyl-[acyl-carrier-protein] synthase (n-C16:0), EC 2.3.1.86
   H+ + Malonyl-[acyl-carrier protein] + Myristoyl-ACP (n-C14:0ACP) → 3-Oxohexadecanoyl-[acyl-carrier protein] + Acyl carrier protein + CO2  (cytosol)
   Genes: WP_076398494.1 or WP_076399952.1

25. 3-oxoacyl-[acyl-carrier-protein] reductase (n-C16:0), EC 2.3.1.86
   3-Oxohexadecanoyl-[acyl-carrier protein] + H+ + NADPH ⇌ R-3-hydroxypalmitoyl-[acyl-carrier protein] + NADP+  (cytosol)
   Genes: WP_076399381.1 or WP_076399955.1 or WP_076400594.1 or WP_076401416.1

26. 3-hydroxyacyl-[acyl-carrier-protein] dehydratase (n-C16:0), EC 4.2.1.59
   R-3-hydroxypalmitoyl-[acyl-carrier protein] → H2O + Trans-Hexadec-2-enoyl-[acyl-carrier protein]  (cytosol)
   Genes: WP_076401265.1

27. Enoyl-[acyl-carrier-protein] reductase (NADH) (n-C16:0), EC 1.3.1.9
   H+ + NADH + Trans-Hexadec-2-enoyl-[acyl-carrier protein] → NAD+ + Palmitoyl-ACP (n-C16:0ACP)  (cytosol)
   Genes: WP_076399854.1 or WP_076400627.1

28. 3-oxoacyl-[acyl-carrier-protein] synthase (n-C18:0), EC 2.3.1.41
   H+ + Malonyl-[acyl-carrier protein] + Palmitoyl-ACP (n-C16:0ACP) → 3-Oxooctadecanoyl-[acyl-carrier protein] + Acyl carrier protein + CO2  (cytosol)
   Genes: WP_076398494.1 or WP_076399952.1

29. 3-oxoacyl-[acyl-carrier-protein] reductase (n-C18:0), EC 1.1.1.100
   3-Oxooctadecanoyl-[acyl-carrier protein] + H+ + NADPH ⇌ (R)-3-Hydroxyoctadecanoyl-[acyl-carrier protein] + NADP+  (cytosol)
   Genes: WP_076399381.1 or WP_076399955.1 or WP_076400594.1 or WP_076401416.1

30. 3-hydroxyacyl-[acyl-carrier-protein] dehydratase (n-C18:0), EC 4.2.1.61
   (R)-3-Hydroxyoctadecanoyl-[acyl-carrier protein] → H2O + Trans-octadec-2-enoyl-[acyl-carrier protein]  (cytosol)
   Genes: WP_076401265.1

31. Enoyl-[acyl-carrier-protein] reductase (NADH) (n-C18:0), EC 1.3.1.9
   H+ + NADH + Trans-octadec-2-enoyl-[acyl-carrier protein] → NAD+ + Octadecanoyl-ACP (n-C18:0ACP)  (cytosol)
   Genes: WP_076399854.1 or WP_076400627.1

32. Enoyl-[acyl-carrier-protein] reductase (NADPH) (n-C18:0), EC 1.3.1.10
   H+ + NADPH + Trans-octadec-2-enoyl-[acyl-carrier protein] → NADP+ + Octadecanoyl-ACP (n-C18:0ACP)  (cytosol)
   Genes: WP_076400627.1

33. Acyl-[acyl-carrier-protein] synthetase  (n-C16:0), EC 6.2.1.20
   Acyl carrier protein + ATP + Hexadecanoate (n-C16:0) → AMP + Palmitoyl-ACP (n-C16:0ACP) + Diphosphate  (cytosol)

34. Acyl-[acyl-carrier-protein] synthetase  (n-C16:1)
   Acyl carrier protein + ATP + Hexadecenoate (n-C16:1) → AMP + Cis-hexadec-9-enoyl-[acyl-carrier protein] (n-C16:1) + Diphosphate  (cytosol)

35. 3-oxoacyl-[acyl-carrier-protein] synthase (n-C18:1), EC 2.3.1.179
   H+ + Cis-hexadec-9-enoyl-[acyl-carrier protein] (n-C16:1) + Malonyl-[acyl-carrier protein] → 3-oxo-cis-vacc-11-enoyl-[acyl-carrier protein] + Acyl carrier protein + CO2  (cytosol)
   Genes: WP_076398494.1 or WP_076399952.1

36. 3-oxoacyl-[acyl-carrier-protein] reductase (n-C18:1), EC 1.1.1.100
   3-oxo-cis-vacc-11-enoyl-[acyl-carrier protein] + H+ + NADPH → (R)-3-hydroxy-cis-vacc-11-enoyl-[acyl-carrier protein] + NADP+  (cytosol)
   Genes: WP_076399381.1 or WP_076399955.1 or WP_076400594.1 or WP_076401416.1

37. 3-hydroxyacyl-[acyl-carrier-protein] dehydratase (n-C18:1), EC 4.2.1.61
   (R)-3-hydroxy-cis-vacc-11-enoyl-[acyl-carrier protein] → H2O + Trans-3-cis-11-vacceoyl-[acyl-carrier protein]  (cytosol)
   Genes: WP_076401265.1

38. Enoyl-[acyl-carrier-protein] reductase (NADH) (n-C18:1), EC 1.3.1.9
   H+ + NADH + Trans-3-cis-11-vacceoyl-[acyl-carrier protein] → NAD+ + Cis-octadec-11-enoyl-[acyl-carrier protein] (n-C18:1)  (cytosol)
   Genes: WP_076399854.1 or WP_076400627.1

39. Enoyl-[acyl-carrier-protein] reductase (NADPH) (n-C18:1), EC 1.3.1.10
   H+ + NADPH + Trans-3-cis-11-vacceoyl-[acyl-carrier protein] → NADP+ + Cis-octadec-11-enoyl-[acyl-carrier protein] (n-C18:1)  (cytosol)
   Genes: WP_076400627.1

40. Acyl-[acyl-carrier-protein] synthetase  (n-C18:0), EC 6.2.1.20
   Acyl carrier protein + ATP + Octadecanoate (n-C18:0) → AMP + Octadecanoyl-ACP (n-C18:0ACP) + Diphosphate  (cytosol)

41. Enoyl-[acyl-carrier-protein] reductase (NADPH) (n-C16:0), EC 1.3.1.10
   H+ + NADPH + Trans-Hexadec-2-enoyl-[acyl-carrier protein] → NADP+ + Palmitoyl-ACP (n-C16:0ACP)  (cytosol)
   Genes: WP_076400627.1

42. Enoyl-[acyl-carrier-protein] reductase (NADPH) (n-C14:0), EC 2.3.1.86
   H+ + NADPH + Trans-Tetradec-2-enoyl-[acyl-carrier protein] → Myristoyl-ACP (n-C14:0ACP) + NADP+  (cytosol)
   Genes: WP_076400627.1

43. Enoyl-[acyl-carrier-protein] reductase (NADPH) (n-C12:0), EC 2.3.1.86
   H+ + NADPH + Trans-Dodec-2-enoyl-[acyl-carrier protein] → Dodecanoyl-ACP (n-C12:0ACP) + NADP+  (cytosol)
   Genes: WP_076400627.1

44. Enoyl-[acyl-carrier-protein] reductase (NADPH) (n-C10:0), EC 2.3.1.86
   H+ + NADPH + Trans-Dec-2-enoyl-[acyl-carrier protein] → Decanoyl-ACP (n-C10:0ACP) + NADP+  (cytosol)
   Genes: WP_076400627.1

45. Trans-2-decenoyl-ACP isomerase
   Trans-Dec-2-enoyl-[acyl-carrier protein] ⇌ Cis-dec-3-enoyl-[acyl-carrier protein] (n-C10:1)  (cytosol)
   Genes: WP_076401265.1

46. 3-oxoacyl-[acyl-carrier-protein] synthase (n-C12:1), EC 2.3.1.41
   Cis-dec-3-enoyl-[acyl-carrier protein] (n-C10:1) + H+ + Malonyl-[acyl-carrier protein] → 3-oxo-cis-dodec-5-enoyl-[acyl-carrier protein] + Acyl carrier protein + CO2  (cytosol)
   Genes: WP_076398494.1 or WP_076399952.1

47. 3-oxoacyl-[acyl-carrier-protein] reductase (n-C12:1), EC 1.1.1.100
   3-oxo-cis-dodec-5-enoyl-[acyl-carrier protein] + H+ + NADPH → (R)-3-hydroxy-cis-dodec-5-enoyl-[acyl-carrier protein] + NADP+  (cytosol)
   Genes: WP_076399381.1 or WP_076399955.1 or WP_076400594.1 or WP_076401416.1

48. 3-hydroxyacyl-[acyl-carrier-protein] dehydratase (n-C12:1), EC 4.2.1.61
   (R)-3-hydroxy-cis-dodec-5-enoyl-[acyl-carrier protein] → H2O + Trans-3-cis-5-dodecenoyl-[acyl-carrier protein]  (cytosol)
   Genes: WP_076401265.1

49. Enoyl-[acyl-carrier-protein] reductase (NADH) (n-C12:1), EC 1.3.1.9
   H+ + NADH + Trans-3-cis-5-dodecenoyl-[acyl-carrier protein] → Cis-dodec-5-enoyl-[acyl-carrier protein] (n-C12:1) + NAD+  (cytosol)
   Genes: WP_076399854.1 or WP_076400627.1

50. 3-oxoacyl-[acyl-carrier-protein] synthase (n-C14:1), EC 2.3.1.41
   Cis-dodec-5-enoyl-[acyl-carrier protein] (n-C12:1) + H+ + Malonyl-[acyl-carrier protein] → 3-oxo-cis-myristol-7-eoyl-[acyl-carrier protein] + Acyl carrier protein + CO2  (cytosol)
   Genes: WP_076398494.1 or WP_076399952.1

51. 3-oxoacyl-[acyl-carrier-protein] reductase (n-C14:1), EC 1.1.1.100
   3-oxo-cis-myristol-7-eoyl-[acyl-carrier protein] + H+ + NADPH → (R)-3-hydroxy-cis-myristol-7-eoyl-[acyl-carrier protein] + NADP+  (cytosol)
   Genes: WP_076399381.1 or WP_076399955.1 or WP_076400594.1 or WP_076401416.1

52. 3-hydroxyacyl-[acyl-carrier-protein] dehydratase (n-C14:1), EC 4.2.1.61
   (R)-3-hydroxy-cis-myristol-7-eoyl-[acyl-carrier protein] → H2O + Trans-3-cis-7-myristoleoyl-[acyl-carrier protein]  (cytosol)
   Genes: WP_076401265.1

53. Enoyl-[acyl-carrier-protein] reductase (NADH) (n-C14:1), EC 1.3.1.9
   H+ + NADH + Trans-3-cis-7-myristoleoyl-[acyl-carrier protein] → NAD+ + Cis-tetradec-7-enoyl-[acyl-carrier protein] (n-C14:1)  (cytosol)
   Genes: WP_076399854.1 or WP_076400627.1

54. 3-oxoacyl-[acyl-carrier-protein] synthase (n-C16:1), EC 2.3.1.41
   H+ + Malonyl-[acyl-carrier protein] + Cis-tetradec-7-enoyl-[acyl-carrier protein] (n-C14:1) → 3-oxo-cis-palm-9-eoyl-[acyl-carrier protein] + Acyl carrier protein + CO2  (cytosol)
   Genes: WP_076398494.1 or WP_076399952.1

55. 3-oxoacyl-[acyl-carrier-protein] reductase (n-C16:1), EC 1.1.1.100
   3-oxo-cis-palm-9-eoyl-[acyl-carrier protein] + H+ + NADPH → (R)-3-hydroxy-cis-palm-9-eoyl-[acyl-carrier protein] + NADP+  (cytosol)
   Genes: WP_076399381.1 or WP_076399955.1 or WP_076400594.1 or WP_076401416.1

56. 3-hydroxyacyl-[acyl-carrier-protein] dehydratase (n-C16:1), EC 4.2.1.61
   (R)-3-hydroxy-cis-palm-9-eoyl-[acyl-carrier protein] → H2O + Trans-3-cis-9-palmitoleoyl-[acyl-carrier protein]  (cytosol)
   Genes: WP_076401265.1

57. Enoyl-[acyl-carrier-protein] reductase (NADH) (n-C16:1), EC 1.3.1.9
   H+ + NADH + Trans-3-cis-9-palmitoleoyl-[acyl-carrier protein] → Cis-hexadec-9-enoyl-[acyl-carrier protein] (n-C16:1) + NAD+  (cytosol)
   Genes: WP_076399854.1 or WP_076400627.1

58. Enoyl-[acyl-carrier-protein] reductase (NADPH) (n-C16:1), EC 1.3.1.10
   H+ + NADPH + Trans-3-cis-9-palmitoleoyl-[acyl-carrier protein] → Cis-hexadec-9-enoyl-[acyl-carrier protein] (n-C16:1) + NADP+  (cytosol)
   Genes: WP_076400627.1

59. Enoyl-[acyl-carrier-protein] reductase (NADPH) (n-C14:1), EC 1.3.1.10
   H+ + NADPH + Trans-3-cis-7-myristoleoyl-[acyl-carrier protein] → NADP+ + Cis-tetradec-7-enoyl-[acyl-carrier protein] (n-C14:1)  (cytosol)
   Genes: WP_076400627.1

60. Enoyl-[acyl-carrier-protein] reductase (NADPH) (n-C12:1), EC 1.3.1.10
   H+ + NADPH + Trans-3-cis-5-dodecenoyl-[acyl-carrier protein] → Cis-dodec-5-enoyl-[acyl-carrier protein] (n-C12:1) + NADP+  (cytosol)
   Genes: WP_076400627.1

61. Enoyl-[acyl-carrier-protein] reductase (NADPH) (n-C8:0), EC 2.3.1.86
   H+ + NADPH + Trans-Oct-2-enoyl-[acyl-carrier protein] → NADP+ + Octanoyl-ACP (n-C8:0ACP)  (cytosol)
   Genes: WP_076400627.1

62. Enoyl-[acyl-carrier-protein] reductase (NADPH) (n-C6:0), EC 2.3.1.86
   H+ + NADPH + Trans-Hex-2-enoyl-[acyl-carrier protein] → Hexanoyl-ACP (n-C6:0ACP) + NADP+  (cytosol)
   Genes: WP_076400627.1

63. Enoyl-[acyl-carrier-protein] reductase (NADPH) (n-C4:0), EC 2.3.1.86
   But-2-enoyl-[acyl-carrier protein] + H+ + NADPH → Butyryl-ACP (n-C4:0ACP) + NADP+  (cytosol)
   Genes: WP_076400627.1

64. D-alanine-D-alanine ligase (reversible), EC 6.3.2.4
   2 D-Alanine + ATP ⇌ ADP + D-Alanyl-D-alanine + H+ + Phosphate  (cytosol)
   Genes: WP_084194737.1

65. UDP-N-acetylmuramoyl-L-alanyl-D-glutamyl-meso-2,6-diaminopimeloyl-D-alanyl-D-alanine synthetase, EC 6.3.2.10
   D-Alanyl-D-alanine + ATP + UDP-N-acetylmuramoyl-L-alanyl-D-gamma-glutamyl-meso-2,6-diaminopimelate → ADP + H+ + Phosphate + UDP-N-acetylmuramoyl-L-alanyl-D-glutamyl-meso-2,6-diaminopimeloyl-D-alanyl-D-alanine  (cytosol)

66. Phospho-N-acetylmuramoyl-pentapeptide-transferase (meso-2,6-diaminopimelate), EC 2.7.8.13
   Undecaprenyl phosphate + UDP-N-acetylmuramoyl-L-alanyl-D-glutamyl-meso-2,6-diaminopimeloyl-D-alanyl-D-alanine → Undecaprenyl-diphospho-N-acetylmuramoyl-L-alanyl-D-glutamyl-meso-2,6-diaminopimeloyl-D-alanyl-D-alanine + UMP  (cytosol)
   Genes: WP_076400171.1

67. UDP-N-acetylglucosamine-N-acetylmuramyl-(pentapeptide)pyrophosphoryl-undecaprenol N-acetylglucosamine transferase, EC 2.4.1.227
   UDP-N-acetyl-D-glucosamine + Undecaprenyl-diphospho-N-acetylmuramoyl-L-alanyl-D-glutamyl-meso-2,6-diaminopimeloyl-D-alanyl-D-alanine → H+ + Undecaprenyl-diphospho-N-acetylmuramoyl-(N-acetylglucosamine)-L-ala-D-glu-meso-2,6-diaminopimeloyl-D-ala-D-ala + UDP  (cytosol)
   Genes: WP_076400166.1

68. Ethanolamine ammonia-lyase, EC 4.3.1.7
   Ethanolamine → Acetaldehyde + Ammonium  (cytosol)
   Genes: WP_076402132.1 and WP_084195021.1

69. Fatty-acid-CoA ligase (decanoate transport via vectoral Co-A coupling)
   ATP [cytosol] + CoA [cytosol] + Decanoate (n-C10:0) [periplasm] + H+ [periplasm] → AMP [cytosol] + Decanoyl-CoA (n-C10:0CoA) [cytosol] + H+ [cytosol] + Diphosphate [cytosol]
   Genes: WP_076398660.1 or WP_076399415.1 or WP_076399673.1 or WP_076399715.1

70. Fatty-acid-CoA ligase (dodecanoate transport via vectoral Co-A coupling)
   ATP [cytosol] + CoA [cytosol] + Dodecanoate (n-C12:0) [periplasm] + H+ [periplasm] → AMP [cytosol] + Dodecanoyl-CoA (n-C12:0CoA) [cytosol] + H+ [cytosol] + Diphosphate [cytosol]
   Genes: WP_076398660.1 or WP_076399415.1 or WP_076399673.1 or WP_076399715.1

71. Fatty-acid-CoA ligase (tetradecanoate transport via vectoral Co-A coupling)
   ATP [cytosol] + CoA [cytosol] + H+ [periplasm] + Tetradecanoate (n-C14:0) [periplasm] → AMP [cytosol] + H+ [cytosol] + Diphosphate [cytosol] + Tetradecanoyl-CoA (n-C14:0CoA) [cytosol]
   Genes: WP_076398660.1 or WP_076399415.1 or WP_076399673.1 or WP_076399715.1

72. Fatty-acid-CoA thioesterase (tetradecanoate), EC 3.1.2.2
   H2O + Tetradecanoyl-CoA (n-C14:0CoA) → CoA + H+ + Tetradecanoate (n-C14:0)  (cytosol)
   Genes: WP_076400968.1

73. Fatty-acid-CoA ligase (tetradecenoate transport via vectoral Co-A coupling)
   ATP [cytosol] + CoA [cytosol] + H+ [periplasm] + Tetradecenoate (n-C14:1) [periplasm] → AMP [cytosol] + H+ [cytosol] + Diphosphate [cytosol] + Tetradecenoyl-CoA (n-C14:1CoA) [cytosol]
   Genes: WP_076398660.1 or WP_076399673.1 or WP_076399715.1

74. Fatty-acid-CoA ligase (hexadecanoate transport via vectoral Co-A coupling)
   ATP [cytosol] + CoA [cytosol] + H+ [periplasm] + Hexadecanoate (n-C16:0) [periplasm] → AMP [cytosol] + H+ [cytosol] + Palmitoyl-CoA (n-C16:0CoA) [cytosol] + Diphosphate [cytosol]
   Genes: WP_076398660.1 or WP_076399415.1 or WP_076399673.1 or WP_076399715.1

75. Fatty-acid-CoA thioesterase (hexadecanoate), EC 3.1.2.22
   H2O + Palmitoyl-CoA (n-C16:0CoA) → CoA + H+ + Hexadecanoate (n-C16:0)  (cytosol)
   Genes: WP_076400968.1

76. Fatty-acid-CoA ligase (hexadecenoate transport via vectoral Co-A coupling)
   ATP [cytosol] + CoA [cytosol] + H+ [periplasm] + Hexadecenoate (n-C16:1) [periplasm] → AMP [cytosol] + H+ [cytosol] + Hexadecenoyl-CoA (n-C16:1CoA) [cytosol] + Diphosphate [cytosol]
   Genes: WP_076398660.1 or WP_076399673.1 or WP_076399715.1

77. Fatty-acid-CoA thioesterase (hexadecenoate)
   H2O + Hexadecenoyl-CoA (n-C16:1CoA) → CoA + H+ + Hexadecenoate (n-C16:1)  (cytosol)
   Genes: WP_076400968.1

78. Fatty-acid-CoA ligase (octadecanoate transport via vectoral Co-A coupling)
   ATP [cytosol] + CoA [cytosol] + H+ [periplasm] + Octadecanoate (n-C18:0) [periplasm] → AMP [cytosol] + H+ [cytosol] + Diphosphate [cytosol] + Stearoyl-CoA (n-C18:0CoA) [cytosol]
   Genes: WP_076398660.1 or WP_076399673.1 or WP_076399715.1

79. Fatty-acid-CoA thioesterase (octadecanoate), EC 3.1.2.2
   H2O + Stearoyl-CoA (n-C18:0CoA) → CoA + H+ + Octadecanoate (n-C18:0)  (cytosol)

80. Fatty-acid-CoA ligase (octadecenoate transport via vectoral Co-A coupling)
   ATP [cytosol] + CoA [cytosol] + H+ [periplasm] + Octadecenoate (n-C18:1) [periplasm] → AMP [cytosol] + H+ [cytosol] + Octadecenoyl-CoA (n-C18:1CoA) [cytosol] + Diphosphate [cytosol]
   Genes: WP_076398660.1 or WP_076399673.1 or WP_076399715.1

81. Fatty-acid-CoA ligase (hexanoate transport via vectoral Co-A coupling)
   ATP [cytosol] + CoA [cytosol] + H+ [periplasm] + Hexanoate (n-C6:0) [periplasm] → AMP [cytosol] + H+ [cytosol] + Hexanoyl-CoA (n-C6:0CoA) [cytosol] + Diphosphate [cytosol]
   Genes: WP_076398660.1 or WP_076399415.1 or WP_076399673.1 or WP_076399715.1

82. Fatty-acid-CoA ligase (octanoate transport via vectoral Co-A coupling)
   ATP [cytosol] + CoA [cytosol] + H+ [periplasm] + Octanoate (n-C8:0) [periplasm] → AMP [cytosol] + H+ [cytosol] + Octanoyl-CoA (n-C8:0CoA) [cytosol] + Diphosphate [cytosol]
   Genes: WP_076398660.1 or WP_076399415.1 or WP_076399673.1 or WP_076399715.1

83. Glucosamine-1-phosphate N-acetyltransferase, EC 2.3.1.157
   Acetyl-CoA + D-Glucosamine 1-phosphate → N-Acetyl-D-glucosamine 1-phosphate + CoA + H+  (cytosol)
   Genes: WP_076401070.1

84. UDP-N-acetylglucosamine diphosphorylase, EC 2.7.7.23
   N-Acetyl-D-glucosamine 1-phosphate + H+ + UTP → Diphosphate + UDP-N-acetyl-D-glucosamine  (cytosol)
   Genes: WP_076401070.1

85. UDP-N-acetylglucosamine 1-carboxyvinyltransferase, EC 2.5.1.7
   Phosphoenolpyruvate + UDP-N-acetyl-D-glucosamine → Phosphate + UDP-N-acetyl-3-O-(1-carboxyvinyl)-D-glucosamine  (cytosol)
   Genes: WP_076401443.1

86. UDP-N-acetylenolpyruvoylglucosamine reductase, EC 1.3.1.98
   H+ + NADPH + UDP-N-acetyl-3-O-(1-carboxyvinyl)-D-glucosamine → NADP+ + UDP-N-acetylmuramate  (cytosol)
   Genes: WP_076400162.1

87. UDP-N-acetylmuramoyl-L-alanine synthetase, EC 6.3.2.8
   L-Alanine + ATP + UDP-N-acetylmuramate → ADP + H+ + Phosphate + UDP-N-acetylmuramoyl-L-alanine  (cytosol)
   Genes: WP_076400164.1

88. UDP-N-acetylmuramoyl-L-alanyl-D-glutamate synthetase, EC 6.3.2.9
   ATP + D-Glutamate + UDP-N-acetylmuramoyl-L-alanine → ADP + H+ + Phosphate + UDP-N-acetylmuramoyl-L-alanyl-D-glutamate  (cytosol)
   Genes: WP_076400169.1

89. UDP-N-acetylmuramoyl-L-alanyl-D-glutamyl-meso-2,6-diaminopimelate synthetase, EC 6.3.2.13
   Meso-2,6-Diaminoheptanedioate + ATP + UDP-N-acetylmuramoyl-L-alanyl-D-glutamate → ADP + H+ + Phosphate + UDP-N-acetylmuramoyl-L-alanyl-D-gamma-glutamyl-meso-2,6-diaminopimelate  (cytosol)
   Genes: WP_084194738.1

90. Glucose-1-phosphate thymidylyltransferase, EC 2.7.7.24
   DTTP + D-Glucose 1-phosphate + H+ → DTDPglucose + Diphosphate  (cytosol)
   Genes: WP_076399023.1

91. DTDPglucose 4,6-dehydratase, EC 4.2.1.46
   DTDPglucose → DTDP-4-dehydro-6-deoxy-D-glucose + H2O  (cytosol)
   Genes: WP_076399041.1 or WP_076400608.1 or WP_084195004.1

92. DTDP-4-dehydrorhamnose 3,5-epimerase, EC 5.1.3.13
   DTDP-4-dehydro-6-deoxy-D-glucose → DTDP-4-dehydro-6-deoxy-L-mannose  (cytosol)
   Genes: WP_076401602.1

93. DTDP-4-dehydrorhamnose reductase, EC 1.1.1.133
   DTDP-4-dehydro-6-deoxy-L-mannose + H+ + NADPH → DTDP-L-rhamnose + NADP+  (cytosol)
   Genes: WP_076400190.1 or WP_076401462.1 or WP_084194587.1

94. UTP-glucose-1-phosphate uridylyltransferase (irreversible), EC 2.7.7.9
   D-Glucose 1-phosphate + H+ + UTP → Diphosphate + UDPglucose  (cytosol)
   Genes: WP_076397974.1

95. UDPglucose 6-dehydrogenase, EC 1.1.1.22
   H2O + 2 NAD+ + UDPglucose → 3 H+ + 2 NADH + UDP-D-glucuronate  (cytosol)
   Genes: WP_076397975.1

96. Glutamine-fructose-6-phosphate transaminase, EC 2.6.1.16
   D-Fructose 6-phosphate + L-Glutamine → D-Glucosamine 6-phosphate + L-Glutamate  (cytosol)
   Genes: WP_076401071.1

97. Phosphoglucosamine mutase, EC 5.4.2.10
   D-Glucosamine 1-phosphate ⇌ D-Glucosamine 6-phosphate  (cytosol)
   Genes: WP_076398545.1

98. Glutamate racemase, EC 5.1.1.3
   D-Glutamate ⇌ L-Glutamate  (cytosol)
   Genes: WP_076400802.1

99. Myo-inositol 1-phosphatase, EC 3.1.3.25
   H2O + 1D-myo-Inositol 1-phosphate → Myo-Inositol + Phosphate  (cytosol)
   Genes: WP_076398787.1 or WP_076399159.1

100. Undecaprenyl-diphosphatase
   H2O + Undecaprenyl diphosphate → H+ + Phosphate + Undecaprenyl phosphate  (cytosol)
   Genes: WP_076399271.1

101. Undecaprenyl phosphate 4-amino-4-deoxy L-arabinose synthase
   Undecaprenyl phosphate + Uridine 5''-diphospho-{beta}-4-deoxy-4-amino-L-arabinose → Undecaprenyl phosphate-4-amino-4-deoxy-L-arabinose + UDP  (cytosol)

102. Undecaprenyl-diphosphatase (periplasm)
   H2O + Undecaprenyl diphosphate → H+ + Phosphate + Undecaprenyl phosphate  (extracellular space)
   Genes: WP_076399271.1

103. GDP-mannose phyrophosphatase, EC 3.6.1.21
   GDP-D-mannose + H2O → GMP + 2 H+ + D-Mannose 1-phosphate  (cytosol)

104. Mannose-1-phosphate guanylyltransferase (GDP), EC 2.7.7.22
   GDP + H+ + D-Mannose 1-phosphate → GDP-D-mannose + Phosphate  (cytosol)
   Genes: WP_076398988.1